A KEGG organism pathway
Organism: Mycolicibacterium vaccae (Prokaryotes > Bacteria > Actinomycetota > Mycolicibacterium)
Projected from a reference pathway through KEGG orthologs, so not all of it need apply to this organism.

[Reaction sequence 1]
(1) D-Fructose 6-phosphate => D-Glucosamine 6-phosphate. L-Glutamine + D-Fructose 6-phosphate <=> L-Glutamate + D-Glucosamine 6-phosphate (R00768, EC 2.6.1.16). Catalysed by glutamine---fructose-6-phosphate transaminase (isomerizing): glmS1 (MYVA_1232), glmS2 (MYVA_5158).
(2) D-Glucosamine 6-phosphate <=> alpha-D-Glucosamine 1-phosphate. alpha-D-Glucosamine 1-phosphate <=> D-Glucosamine 6-phosphate (R02060, EC 5.4.2.10). Catalysed by phosphoglucosamine mutase: glmM (MYVA_1223).
(3) alpha-D-Glucosamine 1-phosphate => N-Acetyl-alpha-D-glucosamine 1-phosphate. Acetyl-CoA + alpha-D-Glucosamine 1-phosphate <=> CoA + N-Acetyl-alpha-D-glucosamine 1-phosphate (R05332, EC 2.3.1.157). Catalysed by bifunctional UDP-N-acetylglucosamine pyrophosphorylase / glucosamine-1-phosphate N-acetyltransferase: glmU (MYVA_4609).
(4) N-Acetyl-alpha-D-glucosamine 1-phosphate => UDP-N-acetyl-alpha-D-glucosamine. UTP + N-Acetyl-alpha-D-glucosamine 1-phosphate <=> Diphosphate + UDP-N-acetyl-alpha-D-glucosamine (R00416, EC 2.7.7.23). Catalysed by bifunctional UDP-N-acetylglucosamine pyrophosphorylase / glucosamine-1-phosphate N-acetyltransferase: glmU.
(5) UDP-N-acetyl-alpha-D-glucosamine => UDP-N-acetyl-3-(1-carboxyvinyl)-D-glucosamine. Phosphoenolpyruvate + UDP-N-acetyl-alpha-D-glucosamine <=> UDP-N-acetyl-3-(1-carboxyvinyl)-D-glucosamine + Orthophosphate (R00660, EC 2.5.1.7). Catalysed by UDP-N-acetylglucosamine 1-carboxyvinyltransferase: MYVA_4141.
(6) UDP-N-acetyl-3-(1-carboxyvinyl)-D-glucosamine => UDP-N-acetylmuramate. UDP-N-acetylmuramate + NAD+ <=> UDP-N-acetyl-3-(1-carboxyvinyl)-D-glucosamine + NADH + H+ (R03191, EC 1.3.1.98). Catalysed by UDP-N-acetylmuramate dehydrogenase: murB (MYVA_0654). Alternatively: UDP-N-acetylmuramate + NADP+ <=> UDP-N-acetyl-3-(1-carboxyvinyl)-D-glucosamine + NADPH + H+ (R03192, EC 1.3.1.98). Catalysed by UDP-N-acetylmuramate dehydrogenase: murB.

[Reaction sequence 2]
(1) alpha-D-Glucose => alpha-D-Glucose 6-phosphate. ATP + alpha-D-Glucose <=> ADP + alpha-D-Glucose 6-phosphate (R01786, EC 2.7.1.2). Catalysed by glucokinase: MYVA_1063. Alternatively: Polyphosphate + alpha-D-Glucose <=> Polyphosphate + alpha-D-Glucose 6-phosphate (R02189, EC 2.7.1.63). Catalysed by polyphosphate glucokinase: MYVA_2337.
(2) alpha-D-Glucose 6-phosphate <=> D-Glucose 1-phosphate. D-Glucose 1-phosphate <=> alpha-D-Glucose 6-phosphate (R00959, EC 5.4.2.2). Catalysed by phosphoglucomutase: pgm (MYVA_1830).
(3) D-Glucose 1-phosphate <=> UDP-glucose. UTP + D-Glucose 1-phosphate <=> Diphosphate + UDP-glucose (R00289, EC 2.7.7.9). Catalysed by UTP--glucose-1-phosphate uridylyltransferase: MYVA_4651.

[Reaction sequence 3]
(1) alpha-D-Galactose => alpha-D-Galactose 1-phosphate. ATP + alpha-D-Galactose <=> ADP + alpha-D-Galactose 1-phosphate (R01092, EC 2.7.1.6). Catalysed by galactokinase: galK (MYVA_2120).
(2) alpha-D-Galactose 1-phosphate <=> UDP-alpha-D-galactose. UDP-glucose + alpha-D-Galactose 1-phosphate <=> D-Glucose 1-phosphate + UDP-alpha-D-galactose (R00955, EC 2.7.7.12). Catalysed by UDPglucose--hexose-1-phosphate uridylyltransferase: galT (MYVA_2119).

[Reaction sequence 4]
(1) UDP-glucose => UDP-glucuronate. UDP-glucose + H2O + 2 NAD+ <=> UDP-glucuronate + 2 NADH + 2 H+ (R00286, EC 1.1.1.22). Catalysed by UDPglucose 6-dehydrogenase: udg (MYVA_0801).
(2) UDP-glucuronate <=> UDP-D-galacturonate (R01385, EC 5.1.3.6). Catalysed by UDP-glucuronate 4-epimerase: MYVA_3997.

[Reaction sequence 5]
(1) UDP-glucose <=> UDP-alpha-D-galactose (R00291, EC 5.1.3.2). Catalysed by UDP-glucose 4-epimerase: MYVA_0682, MYVA_5175, MYVA_5281, MYVA_5152, MYVA_5728.
(2) UDP-alpha-D-galactose <=> UDP-alpha-D-galactofuranose (R00505, EC 5.4.99.9). Catalysed by UDP-galactopyranose mutase: glf (MYVA_5576).

[Reaction sequence 6 (genes listed for only part of it)]
(1) D-Mannose => D-Mannose 6-phosphate. Reaction R01326. No gene is listed for this step.
(2) D-Mannose 6-phosphate <=> D-Mannose 1-phosphate (R01818, EC 5.4.2.8). Catalysed by phosphomannomutase: pmmB (MYVA_1367), manB (MYVA_1481).
(3) D-Mannose 1-phosphate <=> GDP-mannose. GTP + D-Mannose 1-phosphate <=> Diphosphate + GDP-mannose (R00885, EC 2.7.7.13). Catalysed by mannose-1-phosphate guanylyltransferase: MYVA_1473.

[Further reactions]
* UDP-glucuronate => UDP-D-xylose. UDP-glucuronate <=> UDP-D-xylose + CO2 (R01384, EC 4.1.1.35). Catalysed by UDP-glucuronate decarboxylase: MYVA_3997.
* Chitobiose => N-Acetyl-D-glucosamine. Chitobiose + H2O <=> 2 N-Acetyl-D-glucosamine (R00022, EC 3.2.1.52). Catalysed by beta-N-acetylhexosaminidase: MYVA_0261.
* alpha-D-Glucose 6-phosphate <=> beta-D-Fructose 6-phosphate (R02740, EC 5.3.1.9). Catalysed by glucose-6-phosphate isomerase: pgi (MYVA_4712).
* alpha-D-Glucose 6-phosphate <=> D-Fructose 6-phosphate (R13199, EC 5.3.1.9). Catalysed by glucose-6-phosphate isomerase: pgi.
* D-Glucose 1-phosphate <=> ADP-glucose. ATP + D-Glucose 1-phosphate <=> Diphosphate + ADP-glucose (R00948, EC 2.7.7.27). Catalysed by glucose-1-phosphate adenylyltransferase: glgC (MYVA_4280).
* D-Glucose 1-phosphate <=> CDP-glucose. CTP + D-Glucose 1-phosphate <=> Diphosphate + CDP-glucose (R00956, EC 2.7.7.33). Catalysed by glucose-1-phosphate cytidylyltransferase: MYVA_0670.
* UDP-L-arabinose <=> UDP-L-arabinofuranose (R09009, EC 5.4.99.9). Catalysed by UDP-galactopyranose mutase: glf.
* GDP-L-fucose <=> GDP-4-dehydro-6-deoxy-D-mannose. GDP-L-fucose + NADP+ <=> GDP-4-dehydro-6-deoxy-D-mannose + NADPH + H+ (R05692, EC 1.1.1.271). Catalysed by GDP-L-fucose synthase: fclA (MYVA_1449).
* D-Fructose => D-Fructose 6-phosphate. ATP + D-Fructose <=> ADP + D-Fructose 6-phosphate (R00760, EC 2.7.1.4). Catalysed by fructokinase: MYVA_4736.

[Other genes on the map]
* MYVA_4878: UDP-N-acetyl-D-glucosamine dehydrogenase [K13015; EC 1.1.1.136]
* gmd (MYVA_1448): GDP-D-mannose dehydratase [K01711; EC 4.2.1.47]

Name of this pathway: Amino sugar and nucleotide sugar metabolism - Mycolicibacterium vaccae
KEGG pathway mvq00520
Class: Metabolism > Glycan biosynthesis and metabolism

[Modules complete in this genome]
* UDP-Glc biosynthesis, Glc => UDP-Glc (M00549)
* UDP-Gal biosynthesis, Gal => UDP-Gal (M00554)
* UDP-GlcNAc biosynthesis, prokaryotes, Fru-6P => UDP-GlcNAc (M00909)
* UDP-MurNAc biosynthesis, Fru-6P => UDP-MurNAc (M00995)
* UDP-GlcA/GalA biosynthesis, UDP-Glc => UDP-GlcA => UDP-GalA (M00999)
* UDP-Galf biosynthesis, UDP-Glc => UDP-Galf (M01004)
